Chlorocyclohexane and chlorobenzene degradation - Salipiger abyssi
KEGG pathway paby00361
Organism: Salipiger abyssi (Prokaryotes > Bacteria > Alphaproteobacteria > Salipiger)
Derived from the reference map by orthology, which does not show that the pathway is active here.
Class: Metabolism > Xenobiotics biodegradation and metabolism

Reactions:
* 2-Chloromaleylacetate => 2-Maleylacetate. 2-Chloromaleylacetate + NADH <=> 2-Maleylacetate + NAD+ + Cl- (R05355, EC 1.3.1.32). Catalysed by maleylacetate reductase: Ga0080574_TMP993.
* Benzene-1,2,4-triol => 2-Maleylacetate. Benzene-1,2,4-triol + Oxygen <=> 2-Maleylacetate (R03891, EC 1.13.11.37). Catalysed by hydroxyquinol 1,2-dioxygenase: Ga0080574_TMP986.
* 2,5-Dichloro-carboxymethylenebut-2-en-4-olide => 2,5-Dichloro-4-oxohex-2-enedioate. 2,5-Dichloro-carboxymethylenebut-2-en-4-olide + H2O <=> 2,5-Dichloro-4-oxohex-2-enedioate (R06835, EC 3.1.1.45). Catalysed by carboxymethylenebutenolidase: Ga0080574_TMP228.
* 2,5-Dichloro-4-oxohex-2-enedioate => 2-Chloro-3-oxoadipate. 2,5-Dichloro-4-oxohex-2-enedioate + 2 NADH + 2 H+ <=> 2-Chloro-3-oxoadipate + Hydrochloric acid + 2 NAD+ (R06848, EC 1.3.1.32). Catalysed by maleylacetate reductase: Ga0080574_TMP993.
* Chloroacetic acid => Glycolate. Chloroacetic acid + H2O <=> Glycolate + Hydrochloric acid (R05287, EC 3.8.1.2, 3.8.1.3). Catalysed by 2-haloacid dehalogenase: Ga0080574_TMP1743; haloacetate dehalogenase: Ga0080574_TMP4623.
* cis-2-Chloro-4-carboxymethylenebut-2-en-1,4-olide => 2-Chloromaleylacetate. cis-2-Chloro-4-carboxymethylenebut-2-en-1,4-olide + H2O <=> 2-Chloromaleylacetate (R05511, EC 3.1.1.45). Catalysed by carboxymethylenebutenolidase: Ga0080574_TMP228.
* trans-4-Carboxymethylenebut-2-en-4-olide => 2-Maleylacetate. trans-4-Carboxymethylenebut-2-en-4-olide + H2O <=> 2-Maleylacetate (R06838, EC 3.1.1.45). Catalysed by carboxymethylenebutenolidase: Ga0080574_TMP228.
* 4-Chlorocatechol => 3-Chloro-cis,cis-muconate. 4-Chlorocatechol + Oxygen <=> 3-Chloro-cis,cis-muconate (R04258, EC 1.13.11.1). Catalysed by catechol 1,2-dioxygenase: Ga0080574_TMP2954.
* cis-4-Carboxymethylenebut-2-en-4-olide => 2-Maleylacetate. cis-4-Carboxymethylenebut-2-en-4-olide + H2O <=> 2-Maleylacetate (R03893, EC 3.1.1.45). Catalysed by carboxymethylenebutenolidase: Ga0080574_TMP228.
* 3-Chloro-cis,cis-muconate => Protoanemonin. 3-Chloro-cis,cis-muconate <=> Protoanemonin + Hydrochloric acid + CO2 (R05390, EC 5.5.1.1). Catalysed by muconate cycloisomerase: Ga0080574_TMP2952.
* Protoanemonin => cis-Acetylacrylate. Protoanemonin + H2O <=> cis-Acetylacrylate (R05510, EC 3.1.1.45). Catalysed by carboxymethylenebutenolidase: Ga0080574_TMP228.
* Tetrachlorocatechol => Tetrachloro-cis,cis-muconate. Tetrachlorocatechol + Oxygen <=> Tetrachloro-cis,cis-muconate (R09134, EC 1.13.11.1). Catalysed by catechol 1,2-dioxygenase: Ga0080574_TMP2954.
* 2,3,5-Trichlorodienelactone => 2,3,5-Trichloromaleylacetate. 2,3,5-Trichlorodienelactone + H2O <=> 2,3,5-Trichloromaleylacetate (R09136, EC 3.1.1.45). Catalysed by carboxymethylenebutenolidase: Ga0080574_TMP228.
* 2,3,5-Trichloromaleylacetate => 2,4-Dichloro-3-oxoadipate. 2,3,5-Trichloromaleylacetate + 2 NADH + 2 H+ <=> 2,4-Dichloro-3-oxoadipate + 2 NAD+ + Hydrochloric acid (R09137, EC 1.3.1.32). Catalysed by maleylacetate reductase: Ga0080574_TMP993.
* 2,3,5-Trichloromaleylacetate => 2,4-Dichloro-3-oxoadipate. 2,3,5-Trichloromaleylacetate + 2 NADPH + 2 H+ <=> 2,4-Dichloro-3-oxoadipate + 2 NADP+ + Hydrochloric acid (R09138, EC 1.3.1.32). Catalysed by maleylacetate reductase: Ga0080574_TMP993.

Other genes on the map:
* Ga0080574_TMP2044: 2-haloacid dehalogenase
